16bestgem Ectocarpus crouaniorum 2c MALE: pyrimidine deoxyribonucleotide phosphorylation
Organism: Ectocarpus crouaniorum
4 reactions and 31 genes.

1. ATP:dTMP phosphotransferase (DTMPKI-RXN)
   ATP + dTMP => ADP + dTDP  (cytosol)
   Genes: (E_crouaniorum_2c_M_contig55_14867_1) or (E_crouaniorum_2c_M_contig42_12524_1)

2. nucleoside diphosphate kinase (DTDPKIN-RXN)
   ATP + dTDP => dTTP + ADP  (cytosol)
   Genes: (E_crouaniorum_2c_M_contig14_2618_1 and E_crouaniorum_2c_M_contig34_10251_1) or (E_crouaniorum_2c_M_contig37_11190_1) or (E_crouaniorum_2c_M_contig5_14237_1) or (E_crouaniorum_2c_M_contig7_16492_1 and E_crouaniorum_2c_M_contig18_4427_1 and E_crouaniorum_2c_M_contig19_4574_1 and E_crouaniorum_2c_M_contig5_13888_1) or (E_crouaniorum_2c_M_contig17_3924_1) or (E_crouaniorum_2c_M_contig27_8061_1) or (E_crouaniorum_2c_M_contig7_16492_1) or (E_crouaniorum_2c_M_contig9_17497_1) or (E_crouaniorum_2c_M_contig14_2962_1) or (E_crouaniorum_2c_M_contig5_14161_1) or (E_crouaniorum_2c_M_contig6_15695_1) or (E_crouaniorum_2c_M_contig14_2618_1) or (E_crouaniorum_2c_M_contig4_11695_1) or (E_crouaniorum_2c_M_contig5_13888_1) or (E_crouaniorum_2c_M_contig19_4574_1) or (E_crouaniorum_2c_M_contig34_10251_1) or (E_crouaniorum_2c_M_contig37_11115_1) or (E_crouaniorum_2c_M_contig35_10720_1) or (E_crouaniorum_2c_M_contig18_4427_1) or (E_crouaniorum_2c_M_contig37_11190_1 and E_crouaniorum_2c_M_contig5_14161_1) or (E_crouaniorum_2c_M_contig19_4574_1 and E_crouaniorum_2c_M_contig5_13888_1)

3. ATP:CMP phosphotransferase (RXN-7913)
   ATP + dCMP => ADP + dCDP  (cytosol)
   Genes: (E_crouaniorum_2c_M_contig14_2962_1) or (E_crouaniorum_2c_M_contig9_17497_1) or (E_crouaniorum_2c_M_contig34_10251_1) or (E_crouaniorum_2c_M_contig53_14700_1) or (E_crouaniorum_2c_M_contig14_2618_1 and E_crouaniorum_2c_M_contig34_10251_1) or (E_crouaniorum_2c_M_contig14_2618_1) or (E_crouaniorum_2c_M_contig2_5546_1) or (E_crouaniorum_2c_M_contig70_16595_1 and E_crouaniorum_2c_M_contig38_11361_1 and E_crouaniorum_2c_M_contig59_15094_1 and E_crouaniorum_2c_M_contig70_16604_1 and E_crouaniorum_2c_M_contig26_7819_1 and E_crouaniorum_2c_M_contig37_11108_1 and E_crouaniorum_2c_M_contig18_4076_1 and E_crouaniorum_2c_M_contig26_7818_1 and E_crouaniorum_2c_M_contig65_16015_1 and E_crouaniorum_2c_M_contig32_9935_1)

4. nucleoside diphosphate kinase (DCDPKIN-RXN)
   ATP + dCDP => ADP + dCTP  (cytosol)
   Genes: (E_crouaniorum_2c_M_contig5_14237_1) or (E_crouaniorum_2c_M_contig27_8061_1) or (E_crouaniorum_2c_M_contig37_11190_1) or (E_crouaniorum_2c_M_contig7_16492_1) or (E_crouaniorum_2c_M_contig9_17497_1) or (E_crouaniorum_2c_M_contig14_2962_1) or (E_crouaniorum_2c_M_contig5_14161_1) or (E_crouaniorum_2c_M_contig37_11115_1) or (E_crouaniorum_2c_M_contig17_3924_1) or (E_crouaniorum_2c_M_contig6_15695_1) or (E_crouaniorum_2c_M_contig34_10251_1) or (E_crouaniorum_2c_M_contig35_10720_1) or (E_crouaniorum_2c_M_contig18_4427_1) or (E_crouaniorum_2c_M_contig4_11695_1) or (E_crouaniorum_2c_M_contig5_13888_1) or (E_crouaniorum_2c_M_contig14_2618_1) or (E_crouaniorum_2c_M_contig19_4574_1) or (E_crouaniorum_2c_M_contig14_2618_1 and E_crouaniorum_2c_M_contig34_10251_1) or (E_crouaniorum_2c_M_contig7_16492_1 and E_crouaniorum_2c_M_contig18_4427_1 and E_crouaniorum_2c_M_contig19_4574_1 and E_crouaniorum_2c_M_contig5_13888_1) or (E_crouaniorum_2c_M_contig37_11190_1 and E_crouaniorum_2c_M_contig5_14161_1) or (E_crouaniorum_2c_M_contig19_4574_1 and E_crouaniorum_2c_M_contig5_13888_1)

Genes: E_crouaniorum_2c_M_contig5_14237_1, E_crouaniorum_2c_M_contig27_8061_1, E_crouaniorum_2c_M_contig37_11190_1, E_crouaniorum_2c_M_contig7_16492_1, E_crouaniorum_2c_M_contig9_17497_1, E_crouaniorum_2c_M_contig14_2962_1, E_crouaniorum_2c_M_contig5_14161_1, E_crouaniorum_2c_M_contig37_11115_1, E_crouaniorum_2c_M_contig17_3924_1, E_crouaniorum_2c_M_contig6_15695_1, E_crouaniorum_2c_M_contig34_10251_1, E_crouaniorum_2c_M_contig35_10720_1, E_crouaniorum_2c_M_contig18_4427_1, E_crouaniorum_2c_M_contig4_11695_1, E_crouaniorum_2c_M_contig5_13888_1, E_crouaniorum_2c_M_contig14_2618_1, E_crouaniorum_2c_M_contig19_4574_1, E_crouaniorum_2c_M_contig55_14867_1, E_crouaniorum_2c_M_contig42_12524_1, E_crouaniorum_2c_M_contig53_14700_1, E_crouaniorum_2c_M_contig2_5546_1, E_crouaniorum_2c_M_contig70_16595_1, E_crouaniorum_2c_M_contig38_11361_1, E_crouaniorum_2c_M_contig59_15094_1, E_crouaniorum_2c_M_contig70_16604_1, E_crouaniorum_2c_M_contig26_7819_1, E_crouaniorum_2c_M_contig37_11108_1, E_crouaniorum_2c_M_contig18_4076_1, E_crouaniorum_2c_M_contig26_7818_1, E_crouaniorum_2c_M_contig65_16015_1, E_crouaniorum_2c_M_contig32_9935_1